# Fatty acid elongation - Bombus impatiens (common eastern bumble bee)
KEGG pathway bim00062
Organism: Bombus impatiens (common eastern bumble bee) (Eukaryotes > Animals > Insects > Hymenoptera)
Projected from a reference pathway through KEGG orthologs, so not all of it need apply to this organism.
Class: Metabolism > Lipid metabolism

Fatty acid elongation in mitochondria (module M00085, complete in this genome)
1) Acyl-CoA + Acetyl-CoA => 3-Oxoacyl-CoA. Acyl-CoA + Acetyl-CoA <=> CoA + 3-Oxoacyl-CoA (R00391, EC 2.3.1.16). Catalysed by acetyl-CoA acyltransferase 2: yip2 (100744651); acetyl-CoA acyltransferase: Mtpbeta (100743497).
2) 3-Oxoacyl-CoA <=> (3S)-3-Hydroxyacyl-CoA. (3S)-3-Hydroxyacyl-CoA + NAD+ <=> 3-Oxoacyl-CoA + NADH + H+ (R01778, EC 1.1.1.211). Catalysed by enoyl-CoA hydratase / long-chain 3-hydroxyacyl-CoA dehydrogenase: Mtpalpha (100741897).
3) (3S)-3-Hydroxyacyl-CoA <=> trans-2,3-Dehydroacyl-CoA. (3S)-3-Hydroxyacyl-CoA <=> trans-2,3-Dehydroacyl-CoA + H2O (R02685, EC 4.2.1.17). Catalysed by enoyl-CoA hydratase: Echs1 (100746130); enoyl-CoA hydratase / long-chain 3-hydroxyacyl-CoA dehydrogenase: Mtpalpha.
4) trans-2,3-Dehydroacyl-CoA => Acyl-CoA. Acyl-CoA + NADP+ <=> trans-2,3-Dehydroacyl-CoA + NADPH + H+ (R07162, EC 1.3.1.38). Catalysed by mitochondrial enoyl-[acyl-carrier protein] reductase / trans-2-enoyl-CoA reductase: 100747632.
5) From the substrate of step 1: Butanoyl-CoA + Acetyl-CoA => 3-Oxohexanoyl-CoA. Acetyl-CoA + Butanoyl-CoA <=> CoA + 3-Oxohexanoyl-CoA (R01177, EC 2.3.1.16). Catalysed by acetyl-CoA acyltransferase 2: yip2; acetyl-CoA acyltransferase: Mtpbeta.
6) 3-Oxohexanoyl-CoA <=> (S)-Hydroxyhexanoyl-CoA. (S)-Hydroxyhexanoyl-CoA + NAD+ <=> 3-Oxohexanoyl-CoA + NADH + H+ (R04748, EC 1.1.1.211). Catalysed by enoyl-CoA hydratase / long-chain 3-hydroxyacyl-CoA dehydrogenase: Mtpalpha.
7) (S)-Hydroxyhexanoyl-CoA <=> trans-Hex-2-enoyl-CoA. (S)-Hydroxyhexanoyl-CoA <=> trans-Hex-2-enoyl-CoA + H2O (R04749, EC 4.2.1.17). Catalysed by enoyl-CoA hydratase: Echs1; enoyl-CoA hydratase / long-chain 3-hydroxyacyl-CoA dehydrogenase: Mtpalpha.
8) trans-Hex-2-enoyl-CoA => Hexanoyl-CoA. trans-Hex-2-enoyl-CoA + NADPH + H+ <=> Hexanoyl-CoA + NADP+ (R06985, EC 1.3.1.38). Catalysed by mitochondrial enoyl-[acyl-carrier protein] reductase / trans-2-enoyl-CoA reductase: 100747632.
9) Hexanoyl-CoA + Acetyl-CoA => 3-Oxooctanoyl-CoA. Hexanoyl-CoA + Acetyl-CoA <=> CoA + 3-Oxooctanoyl-CoA (R04747, EC 2.3.1.16). Catalysed by acetyl-CoA acyltransferase 2: yip2; acetyl-CoA acyltransferase: Mtpbeta.
10) 3-Oxooctanoyl-CoA <=> (S)-3-Hydroxyoctanoyl-CoA. (S)-3-Hydroxyoctanoyl-CoA + NAD+ <=> 3-Oxooctanoyl-CoA + NADH + H+ (R04745, EC 1.1.1.211). Catalysed by enoyl-CoA hydratase / long-chain 3-hydroxyacyl-CoA dehydrogenase: Mtpalpha.
11) (S)-3-Hydroxyoctanoyl-CoA <=> trans-Oct-2-enoyl-CoA. (S)-3-Hydroxyoctanoyl-CoA <=> trans-Oct-2-enoyl-CoA + H2O (R04746, EC 4.2.1.17). Catalysed by enoyl-CoA hydratase: Echs1; enoyl-CoA hydratase / long-chain 3-hydroxyacyl-CoA dehydrogenase: Mtpalpha.
12) trans-Oct-2-enoyl-CoA => Octanoyl-CoA. Octanoyl-CoA + NADP+ <=> trans-Oct-2-enoyl-CoA + NADPH + H+ (R03776, EC 1.3.1.38). Catalysed by mitochondrial enoyl-[acyl-carrier protein] reductase / trans-2-enoyl-CoA reductase: 100747632.
13) Octanoyl-CoA + Acetyl-CoA => 3-Oxodecanoyl-CoA. Octanoyl-CoA + Acetyl-CoA <=> CoA + 3-Oxodecanoyl-CoA (R03778, EC 2.3.1.16). Catalysed by acetyl-CoA acyltransferase 2: yip2; acetyl-CoA acyltransferase: Mtpbeta.
14) 3-Oxodecanoyl-CoA <=> (S)-Hydroxydecanoyl-CoA. (S)-Hydroxydecanoyl-CoA + NAD+ <=> 3-Oxodecanoyl-CoA + NADH + H+ (R04743, EC 1.1.1.211). Catalysed by enoyl-CoA hydratase / long-chain 3-hydroxyacyl-CoA dehydrogenase: Mtpalpha.
15) (S)-Hydroxydecanoyl-CoA <=> trans-Dec-2-enoyl-CoA. (S)-Hydroxydecanoyl-CoA <=> trans-Dec-2-enoyl-CoA + H2O (R04744, EC 4.2.1.17). Catalysed by enoyl-CoA hydratase: Echs1; enoyl-CoA hydratase / long-chain 3-hydroxyacyl-CoA dehydrogenase: Mtpalpha.
16) trans-Dec-2-enoyl-CoA => Decanoyl-CoA. Decanoyl-CoA + NADP+ <=> trans-Dec-2-enoyl-CoA + NADPH + H+ (R04753, EC 1.3.1.38). Catalysed by mitochondrial enoyl-[acyl-carrier protein] reductase / trans-2-enoyl-CoA reductase: 100747632.
17) Decanoyl-CoA + Acetyl-CoA => 3-Oxododecanoyl-CoA. Decanoyl-CoA + Acetyl-CoA <=> CoA + 3-Oxododecanoyl-CoA (R04742, EC 2.3.1.16). Catalysed by acetyl-CoA acyltransferase 2: yip2; acetyl-CoA acyltransferase: Mtpbeta.
18) 3-Oxododecanoyl-CoA <=> (S)-3-Hydroxydodecanoyl-CoA. (S)-3-Hydroxydodecanoyl-CoA + NAD+ <=> 3-Oxododecanoyl-CoA + NADH + H+ (R04741, EC 1.1.1.211). Catalysed by enoyl-CoA hydratase / long-chain 3-hydroxyacyl-CoA dehydrogenase: Mtpalpha.
19) (S)-3-Hydroxydodecanoyl-CoA <=> 2-trans-Dodecenoyl-CoA. (S)-3-Hydroxydodecanoyl-CoA <=> 2-trans-Dodecenoyl-CoA + H2O (R04170, EC 4.2.1.17). Catalysed by enoyl-CoA hydratase: Echs1; enoyl-CoA hydratase / long-chain 3-hydroxyacyl-CoA dehydrogenase: Mtpalpha.
20) 2-trans-Dodecenoyl-CoA => Lauroyl-CoA. Lauroyl-CoA + NADP+ <=> 2-trans-Dodecenoyl-CoA + NADPH + H+ (R03856, EC 1.3.1.38). Catalysed by mitochondrial enoyl-[acyl-carrier protein] reductase / trans-2-enoyl-CoA reductase: 100747632.
21) Lauroyl-CoA + Acetyl-CoA => 3-Oxotetradecanoyl-CoA. Lauroyl-CoA + Acetyl-CoA <=> CoA + 3-Oxotetradecanoyl-CoA (R03858, EC 2.3.1.16). Catalysed by acetyl-CoA acyltransferase 2: yip2; acetyl-CoA acyltransferase: Mtpbeta.
22) 3-Oxotetradecanoyl-CoA <=> (S)-3-Hydroxytetradecanoyl-CoA. (S)-3-Hydroxytetradecanoyl-CoA + NAD+ <=> 3-Oxotetradecanoyl-CoA + NADH (R04739, EC 1.1.1.211). Catalysed by enoyl-CoA hydratase / long-chain 3-hydroxyacyl-CoA dehydrogenase: Mtpalpha.
23) (S)-3-Hydroxytetradecanoyl-CoA <=> trans-Tetradec-2-enoyl-CoA. (S)-3-Hydroxytetradecanoyl-CoA <=> trans-Tetradec-2-enoyl-CoA + H2O (R04740, EC 4.2.1.17). Catalysed by enoyl-CoA hydratase: Echs1; enoyl-CoA hydratase / long-chain 3-hydroxyacyl-CoA dehydrogenase: Mtpalpha.
24) trans-Tetradec-2-enoyl-CoA => Tetradecanoyl-CoA. Tetradecanoyl-CoA + NADP+ <=> trans-Tetradec-2-enoyl-CoA + NADPH + H+ (R03989, EC 1.3.1.38). Catalysed by mitochondrial enoyl-[acyl-carrier protein] reductase / trans-2-enoyl-CoA reductase: 100747632.
25) Tetradecanoyl-CoA + Acetyl-CoA => 3-Oxopalmitoyl-CoA. Tetradecanoyl-CoA + Acetyl-CoA <=> CoA + 3-Oxopalmitoyl-CoA (R03991, EC 2.3.1.16). Catalysed by acetyl-CoA acyltransferase 2: yip2; acetyl-CoA acyltransferase: Mtpbeta.
26) 3-Oxopalmitoyl-CoA <=> (S)-3-Hydroxyhexadecanoyl-CoA. (S)-3-Hydroxyhexadecanoyl-CoA + NAD+ <=> 3-Oxopalmitoyl-CoA + NADH + H+ (R04737, EC 1.1.1.211). Catalysed by enoyl-CoA hydratase / long-chain 3-hydroxyacyl-CoA dehydrogenase: Mtpalpha.
27) (S)-3-Hydroxyhexadecanoyl-CoA <=> trans-Hexadec-2-enoyl-CoA. (S)-3-Hydroxyhexadecanoyl-CoA <=> trans-Hexadec-2-enoyl-CoA + H2O (R04738, EC 4.2.1.17). Catalysed by enoyl-CoA hydratase: Echs1; enoyl-CoA hydratase / long-chain 3-hydroxyacyl-CoA dehydrogenase: Mtpalpha.
28) trans-Hexadec-2-enoyl-CoA => Palmitoyl-CoA. Palmitoyl-CoA + NADP+ <=> trans-Hexadec-2-enoyl-CoA + NADPH + H+ (R01278, EC 1.3.1.38). Catalysed by mitochondrial enoyl-[acyl-carrier protein] reductase / trans-2-enoyl-CoA reductase: 100747632.

Further reactions
Palmitoyl-CoA => Hexadecanoic acid. Palmitoyl-CoA + H2O <=> CoA + Hexadecanoic acid (R01274, EC 3.1.2.22). Catalysed by palmitoyl-protein thioesterase: Ppt1 (100745270), Ppt2 (100746995).
Malonyl-CoA + Very-long-chain acyl-CoA => Very-long-chain 3-oxoacyl-CoA. Very-long-chain acyl-CoA + Malonyl-CoA <=> Very-long-chain 3-oxoacyl-CoA + CO2 + CoA (R10825, EC 2.3.1.199). Catalysed by elongation of very long chain fatty acids protein 6: 100741857, 100743038, 100745475, Baldspot (100746103), 100748215, 100748265, 100748381, 100749115, 100749122; elongation of very long chain fatty acids protein 4: 100742966; elongation of very long chain fatty acids protein 7: 100742554, 100743508, 100744329, 100746186, 100749526, sit (100749961).
Very-long-chain 3-oxoacyl-CoA => Very-long-chain (3R)-3-hydroxyacyl-CoA. Very-long-chain (3R)-3-hydroxyacyl-CoA + NADP+ <=> Very-long-chain 3-oxoacyl-CoA + NADPH + H+ (R10826, EC 1.1.1.330). Catalysed by 17beta-estradiol 17-dehydrogenase / very-long-chain 3-oxoacyl-CoA reductase: 100744619, 100748614.
Very-long-chain (3R)-3-hydroxyacyl-CoA => Very-long-chain trans-2,3-dehydroacyl-CoA. Very-long-chain (3R)-3-hydroxyacyl-CoA <=> Very-long-chain trans-2,3-dehydroacyl-CoA + H2O (R10827, EC 4.2.1.134). Catalysed by very-long-chain (3R)-3-hydroxyacyl-CoA dehydratase: Hacd1 (100744206), Hacd2 (100744962).
Very-long-chain trans-2,3-dehydroacyl-CoA => Long-chain acyl-CoA. Very-long-chain acyl-CoA + NADP+ <=> Very-long-chain trans-2,3-dehydroacyl-CoA + NADPH + H+ (R10828, EC 1.3.1.93). Catalysed by very-long-chain enoyl-CoA reductase: Sc2 (100747299).

Modules complete in this genome
Fatty acid elongation in endoplasmic reticulum (M00415)
Fatty acid elongation in mitochondria (M00085)
